Pathway: Vitamin B6 metabolism - Blautia pseudococcoides
KEGG pathway byl00750
Organism: Blautia pseudococcoides (Prokaryotes > Bacteria > Clostridia > Blautia)
Genes are placed on KEGG's reference pathway by orthology. The organism may not use every step.
Class: Metabolism > Metabolism of cofactors and vitamins

Reactions:
* 2-Oxo-3-hydroxy-4-phosphobutanoate <=> O-Phospho-4-hydroxy-L-threonine. O-Phospho-4-hydroxy-L-threonine + 2-Oxoglutarate <=> 2-Oxo-3-hydroxy-4-phosphobutanoate + L-Glutamate (R05085, EC 2.6.1.52). Catalysed by phosphoserine aminotransferase: A4V09_04170.
* D-Ribose 5-phosphate + D-Glyceraldehyde 3-phosphate + L-Glutamine => Pyridoxal phosphate. D-Ribose 5-phosphate + D-Glyceraldehyde 3-phosphate + L-Glutamine <=> Pyridoxal phosphate + L-Glutamate + 3 H2O + Orthophosphate (R10089, EC 4.3.3.6). Catalysed by pyridoxal 5'-phosphate synthase pdxT subunit: A4V09_22690.
* O-Phospho-4-hydroxy-L-threonine => 4-Hydroxy-L-threonine. O-Phospho-4-hydroxy-L-threonine + H2O <=> 4-Hydroxy-L-threonine + Orthophosphate (R05086, EC 4.2.3.1). Catalysed by threonine synthase: A4V09_08420.
